# Terpenoid backbone biosynthesis - Zhouia spongiae
KEGG pathway zsp00900
Organism: Zhouia spongiae (Prokaryotes > Bacteria > Bacteroidota > Zhouia)
Derived from the reference map by orthology, which does not show that the pathway is active here.
Class: Metabolism > Metabolism of terpenoids and polyketides

Terpenoids, also known as isoprenoids, are a large class of natural products consisting of isoprene (C5) units. There are two biosynthetic pathways, the mevalonate pathway and the non-mevalonate pathway or the MEP/DOXP pathway, for the terpenoid building blocks: isopentenyl diphosphate (IPP) and dimethylallyl diphosphate (DMAPP). The action of prenyltransferases then generates higher-order building blocks: geranyl diphosphate (GPP), farsenyl diphosphate (FPP), and geranylgeranyl diphosphate (GGPP), which are the precursors of monoterpenoids (C10), sesquiterpenoids (C15), and diterpenoids (C20), respectively. Condensation of these building blocks gives rise to the precursors of sterols (C30) and carotenoids (C40). The MEP/DOXP pathway is absent in higher animals and fungi, but in green plants the MEP/DOXP and mevalonate pathways co-exist in separate cellular compartments. The MEP/DOXP pathway, operating in the plastids, is responsible for the formation of essential oil monoterpenes and linalyl acetate, some sesquiterpenes, diterpenes, and carotenoids and phytol. The mevalonate pathway, operating in the cytosol, gives rise to triterpenes, sterols, and most sesquiterpenes.

C10-C20 isoprenoid biosynthesis, bacteria (module M00364, complete in this genome)
1. Dimethylallyl diphosphate + Isopentenyl diphosphate => Geranyl diphosphate. Dimethylallyl diphosphate + Isopentenyl diphosphate <=> Diphosphate + Geranyl diphosphate (R01658, EC 2.5.1.1). Catalysed by geranylgeranyl diphosphate synthase, type II: MQE36_03610.
2. Geranyl diphosphate + Isopentenyl diphosphate => trans,trans-Farnesyl diphosphate. Geranyl diphosphate + Isopentenyl diphosphate <=> Diphosphate + trans,trans-Farnesyl diphosphate (R02003, EC 2.5.1.10). Catalysed by geranylgeranyl diphosphate synthase, type II: MQE36_03610.
3. trans,trans-Farnesyl diphosphate + Isopentenyl diphosphate => Geranylgeranyl diphosphate. trans,trans-Farnesyl diphosphate + Isopentenyl diphosphate <=> Diphosphate + Geranylgeranyl diphosphate (R02061, EC 2.5.1.29). Catalysed by geranylgeranyl diphosphate synthase, type II: MQE36_03610.

C5 isoprenoid biosynthesis, mevalonate pathway (module M00095, partly present)
1. Acetyl-CoA <=> Acetoacetyl-CoA. 2 Acetyl-CoA <=> CoA + Acetoacetyl-CoA (R00238, EC 2.3.1.9). Catalysed by acetyl-CoA C-acetyltransferase: MQE36_16300.
2. Acetoacetyl-CoA + Acetyl-CoA => (S)-3-Hydroxy-3-methylglutaryl-CoA. Reaction R01978. No gene is listed for this step.
3. (S)-3-Hydroxy-3-methylglutaryl-CoA => (R)-Mevalonate. Reaction R02082. No gene is listed for this step.
4. (R)-Mevalonate => (R)-5-Phosphomevalonate. ATP + (R)-Mevalonate <=> ADP + (R)-5-Phosphomevalonate (R02245, EC 2.7.1.36). Catalysed by mevalonate kinase: MQE36_07305.
5. (R)-5-Phosphomevalonate => (R)-5-Diphosphomevalonate. Reaction R03245. No gene is listed for this step.
6. (R)-5-Diphosphomevalonate => Isopentenyl diphosphate. ATP + (R)-5-Diphosphomevalonate <=> ADP + Orthophosphate + Isopentenyl diphosphate + CO2 (R01121, EC 4.1.1.33). Catalysed by diphosphomevalonate decarboxylase: MQE36_07295.
7. Isopentenyl diphosphate <=> Dimethylallyl diphosphate (R01123, EC 5.3.3.2). Catalysed by isopentenyl-diphosphate Delta-isomerase: idi (MQE36_00900).

Further reactions
  (S)-3-Hydroxy-3-methylglutaryl-CoA <=> (R)-Mevalonate. (R)-Mevalonate + CoA + 2 NAD+ <=> (S)-3-Hydroxy-3-methylglutaryl-CoA + 2 NADH + 2 H+ (R02081, EC 1.1.1.88). Catalysed by hydroxymethylglutaryl-CoA reductase: MQE36_07375.
  D-Glyceraldehyde 3-phosphate + Pyruvate <=> 1-Deoxy-D-xylulose 5-phosphate. Pyruvate + D-Glyceraldehyde 3-phosphate <=> 1-Deoxy-D-xylulose 5-phosphate + CO2 (R05636, EC 2.2.1.7). Catalysed by 1-deoxy-D-xylulose-5-phosphate synthase: dxs (MQE36_03110).
  trans,trans-Farnesyl diphosphate => di-trans,poly-cis-Undecaprenyl diphosphate. trans,trans-Farnesyl diphosphate + 8 Isopentenyl diphosphate <=> di-trans,poly-cis-Undecaprenyl diphosphate + 8 Diphosphate (R06447, EC 2.5.1.31). Catalysed by undecaprenyl diphosphate synthase: MQE36_02110.
  trans,trans-Farnesyl diphosphate => all-trans-Octaprenyl diphosphate. trans,trans-Farnesyl diphosphate + 5 Isopentenyl diphosphate <=> all-trans-Octaprenyl diphosphate + 5 Diphosphate (R09248, EC 2.5.1.90). Catalysed by octaprenyl-diphosphate synthase: MQE36_01890.
  S-Farnesyl protein => Protein C-terminal S-farnesyl-L-cysteine. S-Farnesyl protein + H2O <=> Protein C-terminal S-farnesyl-L-cysteine + Peptide (R09845, EC 3.4.24.84). Catalysed by STE24 endopeptidase: MQE36_10645.

Modules complete in this genome
  C10-C20 isoprenoid biosynthesis, bacteria (M00364)
